UDP-alpha-D-glucuronate biosynthesis in Drosophila sechellia

Class: Nucleotide-sugar biosynthesis. Proteins placed by automatic annotation (unreviewed entries).

Sub-pathway: UDP-alpha-D-glucuronate from UDP-alpha-D-glucose
Step 1 of 1: UDP-glucose 6-dehydrogenase (EC 1.1.1.22). Genes: Dsec\GM13805 (Dsec_GM13805, B4HUZ8)
  UDP-alpha-D-glucose + 2 NAD(+) + H2O = UDP-alpha-D-glucuronate + 2 NADH + 3 H(+) [RHEA:23596]
